# Chromatin organisation > nucleosome remodeling > SWI/SNF chromatin remodeling complexes > core modules > component SWI3

Organism: Physcomitrium patens
Source: MapMan bin assignment (PLAZA 5.0)

Genes assigned to this bin (7):
LOC112277447 LOC112279018 LOC112281792 LOC112287740 LOC112293618 Pp3c1_12290 Pp3c5_16670

Identifier: 12.4.1.1.2
Parent bin: Chromatin organisation > nucleosome remodeling > SWI/SNF chromatin remodeling complexes > core modules
